A KEGG organism pathway
Organism: Entomospira entomophila (Prokaryotes > Bacteria > Spirochaetota > Entomospira)
Projected from a reference pathway through KEGG orthologs, so not all of it need apply to this organism.
Only part of this genome's gene assignments is listed here.

Genes:
  rpoB (PVA45_02155): DNA-directed RNA polymerase subunit beta [K03043; EC 2.7.7.6]
  rpoC (PVA45_02150): DNA-directed RNA polymerase subunit beta' [K03046; EC 2.7.7.6]
  PVA45_02990: DNA-directed RNA polymerase subunit omega [K03060; EC 2.7.7.6]

The pathway described above: RNA polymerase - Entomospira entomophila
KEGG pathway eet03020
Class: Genetic Information Processing > Transcription
